IMP biosynthesis via de novo pathway in Streptomyces shenzhenensis

Class: Purine metabolism. Proteins placed by automatic annotation (unreviewed entries).

Sub-pathway: IMP from 5-formamido-1-(5-phospho-D-ribosyl)imidazole-4-carboxamide
Step 1 of 1: IMP cyclohydrolase (EC 3.5.4.10); phosphoribosylaminoimidazolecarboxamide formyltransferase (EC 2.1.2.3). Genes: purH (CTZ28_02540, A0A3M0IGH5)
  IMP + H2O = 5-formamido-1-(5-phospho-D-ribosyl)imidazole-4-carboxamide [RHEA:18445]
  (6R)-10-formyltetrahydrofolate + 5-amino-1-(5-phospho-beta-D-ribosyl)imidazole-4-carboxamide = 5-formamido-1-(5-phospho-D-ribosyl)imidazole-4-carboxamide + (6S)-5,6,7,8-tetrahydrofolate [RHEA:22192]

Sub-pathway: N(1)-(5-phospho-D-ribosyl)glycinamide from 5-phospho-alpha-D-ribose 1-diphosphate
Step 1 of 2: amidophosphoribosyltransferase (EC 2.4.2.14). Genes: purF (CTZ28_42855, A0A3M0IDM9)
  5-phospho-beta-D-ribosylamine + L-glutamate + diphosphate = 5-phospho-alpha-D-ribose 1-diphosphate + L-glutamine + H2O [RHEA:14905]
Step 2 of 2: phosphoribosylamine--glycine ligase (EC 6.3.4.13). Genes: purD (CTZ28_42770, A0A3M0HZT0)
  5-phospho-beta-D-ribosylamine + glycine + ATP = N(1)-(5-phospho-beta-D-ribosyl)glycinamide + ADP + phosphate + H(+) [RHEA:17453]

Sub-pathway: N(2)-formyl-N(1)-(5-phospho-D-ribosyl)glycinamide from N(1)-(5-phospho-D-ribosyl)glycinamide (10-formyl THF route)
Step 1 of 1: phosphoribosylglycinamide formyltransferase 1 (EC 2.1.2.2). Genes: purN (CTZ28_02545, A0A3M0IIM1)
  N(1)-(5-phospho-beta-D-ribosyl)glycinamide + (6R)-10-formyltetrahydrofolate = N(2)-formyl-N(1)-(5-phospho-beta-D-ribosyl)glycinamide + (6S)-5,6,7,8-tetrahydrofolate + H(+) [RHEA:15053]

Sub-pathway: 5-amino-1-(5-phospho-D-ribosyl)imidazole from N(2)-formyl-N(1)-(5-phospho-D-ribosyl)glycinamide
Step 1 of 2: phosphoribosylformylglycinamidine synthase (EC 6.3.5.3). Genes: purL (CTZ28_42840, A0A3M0HTR2), purS (CTZ28_42830, A0A3M0HW52)
  N(2)-formyl-N(1)-(5-phospho-beta-D-ribosyl)glycinamide + L-glutamine + ATP + H2O = 2-formamido-N(1)-(5-O-phospho-beta-D-ribosyl)acetamidine + L-glutamate + ADP + phosphate + H(+) [RHEA:17129]
Step 1 of 2: phosphoribosylformylglycinamidine synthase (EC 6.3.5.3); glutaminase (EC 3.5.1.2). Genes: purQ (CTZ28_42835, A0A3M0HZT9)
  N(2)-formyl-N(1)-(5-phospho-beta-D-ribosyl)glycinamide + L-glutamine + ATP + H2O = 2-formamido-N(1)-(5-O-phospho-beta-D-ribosyl)acetamidine + L-glutamate + ADP + phosphate + H(+) [RHEA:17129]
  L-glutamine + H2O = L-glutamate + NH4(+) [RHEA:15889]
Step 2 of 2: phosphoribosylformylglycinamidine cyclo-ligase (EC 6.3.3.1). Genes: purM (CTZ28_42860, A0A3M0HSD6)
  2-formamido-N(1)-(5-O-phospho-beta-D-ribosyl)acetamidine + ATP = 5-amino-1-(5-phospho-beta-D-ribosyl)imidazole + ADP + phosphate + H(+) [RHEA:23032]

Sub-pathway: 5-amino-1-(5-phospho-D-ribosyl)imidazole-4-carboxylate from 5-amino-1-(5-phospho-D-ribosyl)imidazole (N5-CAIR route)
Step 1 of 2: 5-(carboxyamino)imidazole ribonucleotide synthase (EC 6.3.4.18). Genes: purK (CTZ28_18255, A0A3M0I8J4)
  5-amino-1-(5-phospho-beta-D-ribosyl)imidazole + hydrogencarbonate + ATP = 5-carboxyamino-1-(5-phospho-D-ribosyl)imidazole + ADP + phosphate + 2 H(+) [RHEA:19317]
Step 2 of 2: 5-(carboxyamino)imidazole ribonucleotide mutase (EC 5.4.99.18). Genes: purE (CTZ28_18260, A0A3M0IEH5)
  5-carboxyamino-1-(5-phospho-D-ribosyl)imidazole + H(+) = 5-amino-1-(5-phospho-D-ribosyl)imidazole-4-carboxylate [RHEA:13193]

Sub-pathway: 5-amino-1-(5-phospho-D-ribosyl)imidazole-4-carboxamide from 5-amino-1-(5-phospho-D-ribosyl)imidazole-4-carboxylate
Step 1 of 2: phosphoribosylaminoimidazolesuccinocarboxamide synthase (EC 6.3.2.6). Genes: purC (CTZ28_42785, A0A3M0IDL9)
  5-amino-1-(5-phospho-D-ribosyl)imidazole-4-carboxylate + L-aspartate + ATP = (2S)-2-[5-amino-1-(5-phospho-beta-D-ribosyl)imidazole-4-carboxamido]succinate + ADP + phosphate + 2 H(+) [RHEA:22628]
Step 2 of 2: adenylosuccinate lyase (EC 4.3.2.2). Genes: CTZ28_21020 (A0A3M0I473)
  N(6)-(1,2-dicarboxyethyl)-AMP = fumarate + AMP [RHEA:16853]
  (2S)-2-[5-amino-1-(5-phospho-beta-D-ribosyl)imidazole-4-carboxamido]succinate = 5-amino-1-(5-phospho-beta-D-ribosyl)imidazole-4-carboxamide + fumarate [RHEA:23920]

Sub-pathway: formate from 10-formyl-5,6,7,8-tetrahydrofolate
Step 1 of 1: formyltetrahydrofolate deformylase (EC 3.5.1.10). Genes: purU (CTZ28_24885, A0A3M0I3A6), purU (CTZ28_10610, A0A3M0IAR0)
  (6R)-10-formyltetrahydrofolate + H2O = (6S)-5,6,7,8-tetrahydrofolate + formate + H(+) [RHEA:19833]
